A KEGG organism pathway
Organism: Dehalobacter sp. CF (Prokaryotes > Bacteria > Clostridia > Dehalobacter)
Derived from the reference map by orthology, which does not show that the pathway is active here.

Reaction sequence 1
Step 1: L-Aspartate => Iminoaspartate. L-Aspartate + Oxygen <=> Iminoaspartate + Hydrogen peroxide (R00481, EC 1.4.3.16). Catalysed by L-aspartate oxidase: DCF50_p350.
Step 2: Iminoaspartate => Quinolinate. Quinolinate + 2 H2O + Orthophosphate <=> Iminoaspartate + Glycerone phosphate (R04292, EC 2.5.1.72). Catalysed by quinolinate synthase: DCF50_p349.
Step 3: Quinolinate => Nicotinate D-ribonucleotide. Nicotinate D-ribonucleotide + Diphosphate + CO2 <=> Quinolinate + 5-Phospho-alpha-D-ribose 1-diphosphate (R03348, EC 2.4.2.19). Catalysed by nicotinate-nucleotide pyrophosphorylase (carboxylating): DCF50_p351.
Step 4: Nicotinate D-ribonucleotide <=> Deamino-NAD+. ATP + Nicotinate D-ribonucleotide <=> Diphosphate + Deamino-NAD+ (R03005, EC 2.7.7.18). Catalysed by nicotinate-nucleotide adenylyltransferase: DCF50_p2595.
Step 5: Deamino-NAD+ => NAD+. ATP + Deamino-NAD+ + Ammonia <=> AMP + Diphosphate + NAD+ (R00189, EC 6.3.1.5). Catalysed by NAD+ synthase: DCF50_p1840.

Further reactions
* Nicotinate D-ribonucleotide => Nicotinate D-ribonucleoside. Nicotinate D-ribonucleotide + H2O <=> Nicotinate D-ribonucleoside + Orthophosphate (R03346, EC 3.1.3.5). Catalysed by 5'/3'-nucleotidase: DCF50_p860; 5'-nucleotidase / UDP-sugar diphosphatase: DCF50_p740.
* Nicotinate D-ribonucleoside <=> Nicotinate. Nicotinate D-ribonucleoside + Orthophosphate <=> Nicotinate + alpha-D-Ribose 1-phosphate + H+ (R02295, EC 2.4.2.1). Catalysed by purine-nucleoside phosphorylase: DCF50_p533.
* Nicotinamide D-ribonucleotide <=> NAD+. ATP + Nicotinamide D-ribonucleotide <=> Diphosphate + NAD+ (R00137, EC 2.7.7.18). Catalysed by nicotinate-nucleotide adenylyltransferase: DCF50_p2595.
* NAD+ => NADP+. ATP + NAD+ <=> ADP + NADP+ (R00104, EC 2.7.1.23). Catalysed by NAD+ kinase: DCF50_p523.
* Nicotinamide D-ribonucleotide => Nicotinamide-beta-riboside. Nicotinamide D-ribonucleotide + H2O <=> Nicotinamide-beta-riboside + Orthophosphate (R02323, EC 3.1.3.5). Catalysed by 5'/3'-nucleotidase: DCF50_p860; 5'-nucleotidase / UDP-sugar diphosphatase: DCF50_p740.
* Nicotinamide-beta-riboside <=> Nicotinamide. Nicotinamide-beta-riboside + Orthophosphate <=> Nicotinamide + alpha-D-Ribose 1-phosphate (R02294, EC 2.4.2.1). Catalysed by purine-nucleoside phosphorylase: DCF50_p533.

This pathway is Nicotinate and nicotinamide metabolism - Dehalobacter sp. CF.
KEGG pathway dec00760
Class: Metabolism > Metabolism of cofactors and vitamins

Modules complete in this genome
* NAD biosynthesis, aspartate => quinolinate => NAD (M00115)
